Path2Models BMID000000142066: Glutathione metabolism
Organism: Naumovozyma dairenensis (strain ATCC 10597 / BCRC 20456 / CBS 421 / NBRC 0211 / NRRL Y-12639)
22 reactions and 21 genes.
The model assigns no subsystems; reactions are grouped by the KEGG pathway of their KEGG reaction, so a group may be only a fragment of its pathway. Arrows are two-way because the pipeline did not curate directions.

1. D-glucose-6-phosphate:NADP+ 1-oxidoreductase, EC 1.1.1.49
   H(+) + 6-O-phosphono-D-glucono-1,5-lactone + NADPH <-> NADP(+) + beta-D-glucose 6-phosphate(2-)  (intracellular)
   Genes: ZWF1 or NDAI0H04010
   KEGG R00835, R02736

2. 6-phospho-D-gluconate:NADP+ 2-oxidoreductase (decarboxylating), EC 1.1.1.-, 1.1.1.44
   CO(2) + D-ribulose 5-phosphate(2-) + NADPH <-> 6-phosphonatooxy-D-gluconate + NADP(+)  (intracellular)
   Genes: GND1
   KEGG R01528

3. Isocitrate:NADP+ oxidoreductase (decarboxylating), EC 1.1.1.42
   CO(2) + 2-oxoglutarate + NADPH <-> NADP(+) + isocitrate(3-)  (intracellular)
   Genes: IDP1 or IDP2 or IDH1 or IDH2
   KEGG R00267

4. glutathione:NADP+ oxidoreductase, EC 1.6.4.2, 1.8.1.7
   H(+) + glutathione disulfide(2-) + NADPH <-> NADP(+) + 2 glutathione  (intracellular)
   Genes: GLR1
   KEGG R00115

5. glutathione:hydrogen-peroxide oxidoreductase, EC 1.11.1.9
   hydrogen peroxide + 2 glutathione <-> glutathione disulfide(2-) + 2 H2O  (intracellular)
   Genes: NDAI0D02480
   KEGG R00274

6. gamma-L-glutamyl-L-cysteine:glycine ligase (ADP-forming), EC 6.3.2.3
   H(+) + glutathione + ADP + phosphate <-> glycine + ATP + L-gamma-glutamyl-L-cysteinate(1-)  (intracellular)
   Genes: GSH2
   KEGG R00497

7. L-glutamate:L-cysteine gamma-ligase (ADP-forming), EC 6.3.2.2
   H(+) + L-gamma-glutamyl-L-cysteinate(1-) + ADP + phosphate <-> ATP + L-cysteine zwitterion + L-glutamate  (intracellular)
   Genes: GSH1
   KEGG R00894

8. L-cysteinylglycine dipeptidase, EC 3.4.11.1, 3.4.11.2, 3.4.11.23, 3.4.13.-, 3.4.13.18, 3.4.13.3
   H2O + L-cysteinylglycine <-> glycine + L-cysteine zwitterion  (intracellular)
   Genes: DUG1
   KEGG R00899

9. R04951, EC 3.4.11.1, 3.4.11.2, 3.4.11.23, 3.4.13.-
   H2O + R-S-Cysteinylglycine <-> S-alkyl-L-cysteine + glycine  (intracellular)
   Genes: DUG1
   KEGG R04951

10. (5-Glutamyl)-peptide:amino-acid 5-glutamyltransferase, EC 2.3.2.2
   H2O + R-S-Glutathione <-> H(+) + R-S-Cysteinylglycine + L-glutamate  (intracellular)
   Genes: ECM38
   KEGG R03916

11. glutathione gamma-glutamylaminopeptidase, EC 2.3.2.2, 3.4.11.4, 3.4.19.13
   H2O + glutathione <-> L-cysteinylglycine + L-glutamate  (intracellular)
   Genes: ECM38
   KEGG R00494

12. glutathione:L-amino-acid 5-glutamyltransferase, EC 2.3.2.2
   H(+) + an L-amino acid + glutathione <-> 5-L-glutamyl amino acid + L-cysteinylglycine  (intracellular)
   Genes: ECM38
   KEGG R01262

13. 5-oxo-L-proline amidohydrolase (ATP-hydrolysing), EC 3.5.2.9
   2 H2O + ATP + 5-oxo-L-prolinate <-> H(+) + ADP + L-glutamate + phosphate  (intracellular)
   Genes: OXP1
   KEGG R00251

14. RX:glutathione R-transferase, EC 2.5.1.18
   hexyl group + R-S-Glutathione <-> glutathione + RX  (intracellular)
   Genes: GTT1 or URE2
   KEGG R03522

15. trypanathione:NADP+ oxidoreductase, EC 1.8.1.12
   H(+) + trypanothione disulfide(1+) + NADPH <-> trypanothione(1+) + NADP(+)  (intracellular)
   Genes: RNR2 or RNR4 or RNR1
   KEGG R03821

16. 2'-deoxyribonucleoside-diphosphate:trypanothione-disulfide 2'-oxidoreductase, EC 1.17.4.1
   H2O + 2'-deoxyribonucleoside diphosphate + trypanothione disulfide(1+) <-> trypanothione(1+) + ribonucleoside diphosphate  (intracellular)
   Genes: RNR2 or RNR4 or RNR1
   KEGG R08364

17. trypanothione:hydroperoxide oxidoreductase, EC 1.11.1.15
   H2O + trypanothione disulfide(1+) + a primary alcohol <-> trypanothione(1+) + alkyl hydroperoxide  (intracellular)
   Genes: RNR2 or RNR4 or RNR1
   KEGG R08362

18. 2'-deoxyribonucleoside-diphosphate:tryparedoxin-disulfide 2'-oxidoreductase, EC 1.17.4.1
   H2O + 2'-deoxyribonucleoside diphosphate + Tryparedoxin disulfide <-> ribonucleoside diphosphate + Tryparedoxin  (intracellular)
   Genes: RNR2 or RNR4 or RNR1
   KEGG R08363

19. L-ornithine carboxy-lyase (putrescine-forming), EC 4.1.1.17
   H(+) + L-ornithinium(1+) <-> putrescine + CO(2)  (intracellular)
   Genes: SPE1
   KEGG R00670

20. S-adenosylmethioninamine:putrescine 3-aminopropyltransferase, EC 2.5.1.16
   H(+) + spermidine(3+) + 5'-S-methyl-5'-thioadenosine <-> putrescine + S-adenosylmethioninaminium  (intracellular)
   Genes: SPE3
   KEGG R01920

21. S-adenosylmethioninamine:spermidine 3-aminopropyltransferase, EC 2.5.1.16, 2.5.1.22
   H(+) + 5'-S-methyl-5'-thioadenosine + spermine(4+) <-> spermidine(3+) + S-adenosylmethioninaminium  (intracellular)
   Genes: SPE3
   KEGG R02869

22. S-adenosylmethioninamine:cadaverine 3-aminopropyltransferase, EC 2.5.1.16
   H(+) + 5'-S-methyl-5'-thioadenosine + aminopropylcadaverine <-> S-adenosylmethioninaminium + cadaverine  (intracellular)
   Genes: SPE3
   KEGG R08359

Genes: GND1, ZWF1, NDAI0H04010, SPE3, SPE1, ECM38, NDAI0D02480, IDP1, IDP2, IDH1, IDH2, GSH2, GSH1, OXP1, GTT1, URE2, GLR1, RNR2, RNR4, RNR1, DUG1